Synthesis and degradation of ketone bodies in Lodderomyces elongisporus (strain ATCC 11503 / CBS 2605 / JCM 1781 / NBRC 1676 / NRRL YB-4239)
Subsystem of Path2Models BMID000000140951, a genome-scale metabolic model of Lodderomyces elongisporus (strain ATCC 11503 / CBS 2605 / JCM 1781 / NBRC 1676 / NRRL YB-4239). It holds 3 reactions and 3 genes.
The model assigns no subsystems; reactions are grouped by the KEGG pathway of their KEGG reaction, so a group may be only a fragment of its pathway. Arrows are two-way because the pipeline did not curate directions.

1. acetyl-CoA:acetoacetyl-CoA C-acetyltransferase (thioester-hydrolysing, carboxymethyl-forming), EC 2.3.3.10, 4.1.3.5
   H(+) + CoA + (3S)-3-hydroxy-3-methylglutaryl-CoA(5-) ⇌ acetoacetyl-CoA(4-) + H2O + acetyl-CoA(4-)  (intracellular)
   Genes: LELG_05375
   KEGG R01978

2. Acetyl-CoA:acetyl-CoA C-acetyltransferase, EC 2.3.1.16, 2.3.1.9
   CoA + acetoacetyl-CoA(4-) ⇌ 2 acetyl-CoA(4-)  (intracellular)
   Genes: LELG_01039
   KEGG R00238

3. succinyl-CoA:acetoacetate CoA-transferase, EC 2.8.3.5
   acetoacetate + succinyl-CoA(5-) ⇌ acetoacetyl-CoA(4-) + succinate(2-)  (intracellular)
   Genes: LELG_02460
   KEGG R00410